One subsystem of EMBL GEMs Cucumibacter marinus DSM 18995, a genome-scale metabolic model of Cucumibacter marinus DSM 18995: 34 reactions and 33 genes.
The model file names no subsystems; reactions are grouped by the subsystem or pathway that their identifiers have in BiGG, VMH, KEGG or MetaCyc, so a group may be only a fragment of its pathway.

- N2-Acetyl-L-ornithine + H2O => Acetate + Ornithine in the cytosol. Acetylornithine deacetylase (EC 3.5.1.16), encoded by WP_081691557.1.
- Carbamoyl phosphate + Ornithine <=> L-Citrulline + H+ + Phosphate in the cytosol. Ornithine carbamoyltransferase (EC 2.1.3.3), encoded by WP_029041626.1.
- L-Aspartate + ATP + L-Citrulline => AMP + N(omega)-(L-Arginino)succinate + H+ + Diphosphate in the cytosol. Argininosuccinate synthase (EC 6.3.4.5), encoded by WP_029041214.1.
- N(omega)-(L-Arginino)succinate <=> L-Arginine + Fumarate in the cytosol. Argininosuccinate lyase (EC 4.3.2.1), encoded by WP_029042323.1.
- L-Arginine + Pyruvate <=> L-Alanine + 2-Oxoarginine in the cytosol. L Arginine pyruvate transaminase (EC 2.6.1.84), no gene assigned.
- H+ + 2-Oxoarginine => CO2 + 4-Guanidinobutanal in the cytosol. Oxoarginine decarboxylase (EC 4.1.1.75), encoded by WP_029041350.1.
- H2O + NAD+ + 4-Guanidinobutanal => 2 H+ + NADH + 4 Guanidinobutanoate in the cytosol. 4 Guanidinobutanoate (EC 1.2.1.54), encoded by WP_035873428.1.
- H2O + 4 Guanidinobutanoate => 4-Aminobutanoate + Urea in the cytosol. 4-Guanidinobutanoate amidinohydrolase (EC 3.5.3.7), encoded by WP_029041987.1.
- 4-Aminobutanoate + 2-Oxoglutarate => L-Glutamate + Succinic semialdehyde in the cytosol. 4-aminobutyrate transaminase (EC 2.6.1.19), no gene assigned.
- Acetyl-CoA + L-Glutamate => N-Acetyl-L-glutamate + CoA + H+ in the cytosol. N-acetylglutamate synthase (EC 2.3.1.1), encoded by WP_035873197.1.
- N-Acetyl-L-glutamate + ATP => N-Acetyl-L-glutamyl 5-phosphate + ADP in the cytosol. Acetylglutamate kinase (EC 2.7.2.8), encoded by WP_029041555.1.
- N-Acetyl-L-glutamate 5-semialdehyde + NADP+ + Phosphate <=> N-Acetyl-L-glutamyl 5-phosphate + H+ + NADPH in the cytosol. N-acetyl-g-glutamyl-phosphate reductase (EC 1.2.1.38), no gene assigned.
- N2-Acetyl-L-ornithine + 2-Oxoglutarate <=> N-Acetyl-L-glutamate 5-semialdehyde + L-Glutamate in the cytosol. Acetylornithine transaminase (EC 2.6.1.11), encoded by WP_035872516.1.
- N-Acetyl-L-glutamate 5-semialdehyde + H2O => Acetate + L-Glutamate 5-semialdehyde in the cytosol. N-acetylornithine deacetylase, encoded by WP_081691557.1.
- L-Glutamate 5-semialdehyde => 1-Pyrroline-5-carboxylate + H+ + H2O in the cytosol. L-glutamate 5-semialdehyde dehydratase (spontaneous), spontaneous (no gene).
- 1-Pyrroline-5-carboxylate + 2 H2O + NAD+ => L-Glutamate + H+ + NADH in the cytosol. 1-pyrroline-5-carboxylate dehydrogenase (EC 1.5.1.12), encoded by WP_029042183.1.
- ATP + L-Glutamate => ADP + L-Glutamate 5-phosphate in the cytosol. Glutamate 5-kinase (EC 2.7.2.11), encoded by WP_051332527.1.
- L-Glutamate 5-phosphate + H+ + NADPH => L-Glutamate 5-semialdehyde + NADP+ + Phosphate in the cytosol. Glutamate-5-semialdehyde dehydrogenase (EC 1.2.1.41), encoded by WP_029041507.1.
- 1-Pyrroline-5-carboxylate + 2 H+ + NADPH => NADP+ + L-Proline in the cytosol. Pyrroline-5-carboxylate reductase (EC 1.5.1.2), encoded by WP_029040633.1.
- FAD + L-Proline => 1-Pyrroline-5-carboxylate + FADH2 + H+ in the cytosol. Proline dehydrogenase (EC 1.5.99.8), encoded by WP_029042183.1.
- H+ + NADH + Succinic semialdehyde <=> Gamma-hydroxybutyrate + NAD+ in the cytosol. Gamma-hydroxybutyrate dehydrogenase (NADH) (EC 1.1.1.61), encoded by WP_051332500.1.
- H2O + NAD+ + Succinic semialdehyde => 2 H+ + NADH + Succinate in the cytosol. Succinate-semialdehyde dehydrogenase (NAD) (EC 1.2.1.24), encoded by WP_029040533.1 or WP_029040546.1 or WP_029041943.1 or WP_029042711.1.
- H2O + NADP+ + Succinic semialdehyde => 2 H+ + NADPH + Succinate in the cytosol. Succinate-semialdehyde dehydrogenase (NADP) (EC 1.2.1.79), encoded by WP_029040533.1 or WP_029040546.1 or WP_029042711.1 or WP_035873355.1.
- Ornithine => Ammonium + L-Proline in the cytosol. Ornithine cyclodeaminase (EC 4.3.1.12), encoded by WP_029040505.1 or WP_029041841.1.
- H+ + Ornithine => CO2 + Putrescine in the cytosol. Ornithine Decarboxylase (EC 4.1.1.17), encoded by WP_051332149.1.
- 2-Oxoglutarate + Putrescine => 4-Aminobutanal + L-Glutamate in the cytosol. Putrescine Transaminase (EC 2.6.1.82), no gene assigned.
- 4-Aminobutanal + H2O + NAD+ => 4-Aminobutanoate + 2 H+ + NADH in the cytosol. Aminobutyraldehyde dehydrogenase (EC 1.2.1.3), encoded by WP_029042040.1.
- S-Adenosylmethioninamine + Putrescine => 5-Methylthioadenosine + H+ + Spermidine in the cytosol. Spermidine synthase (EC 2.5.1.16), encoded by WP_035871102.1.
- 5-Methylthioadenosine + H2O => 5-Methylthio-D-ribose + Adenine in the cytosol. Methylthioadenosine nucleosidase (EC 3.2.2.9), encoded by WP_029041219.1.
- 2-Oxoglutarate + Ornithine => L-Glutamate + L-Glutamate 5-semialdehyde in the cytosol. Ornithine transaminase (EC 2.6.1.13), encoded by WP_035871481.1 or WP_035872516.1.
- S-Adenosyl-L-methionine + H+ => S-Adenosylmethioninamine + CO2 in the cytosol. Adenosylmethionine decarboxylase (EC 4.1.1.50), encoded by WP_029039859.1.
- Agmatine + H2O => Putrescine + Urea in the cytosol. Agmatinase (EC 3.5.3.11), encoded by WP_029041987.1.
- H2O + L-Prolinylglycine => Glycine + L-Proline in the cytosol. Aminopeptidase (pro-gly), encoded by WP_029042028.1 or WP_029042695.1 or WP_029042753.1.
- 2 ATP + L-Glutamine + H2O + Bicarbonate => 2 ADP + Carbamoyl phosphate + L-Glutamate + 2 H+ + Phosphate in the cytosol. Carbamoyl-phosphate synthase (glutamine-hydrolysing) (EC 6.3.5.5), encoded by WP_051332336.1 or (WP_029040696.1 and WP_051332336.1).

Genes: WP_029042040.1, WP_029041555.1, WP_035873197.1, WP_081691557.1, WP_035872516.1, WP_029039859.1, WP_029041987.1, WP_029042028.1, WP_029042695.1, WP_029042753.1, WP_029042323.1, WP_029041214.1, WP_051332336.1, WP_029040696.1, WP_029041507.1, WP_035873428.1, WP_051332500.1, WP_051332527.1, WP_029041219.1, WP_029041350.1, WP_029041626.1, WP_029040505.1, WP_029041841.1, WP_051332149.1, WP_035871481.1, WP_029042183.1, WP_029040633.1, WP_035871102.1, WP_029040533.1, WP_029040546.1, WP_029041943.1, WP_029042711.1, WP_035873355.1

Subsystem: Arginine and proline metabolism